Organism: Oryza meyeriana var. granulata

Inferred computationally, by protein orthology, from the curated rice pathway; names of forms and residue numbers follow that pathway's proteins.

Steps in order:

(1) L-canaline+carbamoyl-phosphate->O-ureidohomoserine+phosphate
L-canaline + CAP => O-ureidohomoserine + Pi
Takes place in: cytosol
Enzyme or catalyst: Ornithine carbamoyltransferase, ornithine carbamoyltransferase activity (EC 2.1.3.3)
Where:
  CAP = carbamoyl phosphate(2-)
  Ornithine carbamoyltransferase = any of Homologues of aspartate carbamoyltransferase (LOC_OS08G15030.1), Homologues of ornithine carbamoyltransferase (LOC_OS02G47590)
  Homologues of aspartate carbamoyltransferase (LOC_OS08G15030.1) = any of GrLcomp35048_c0_seq1, GrLcomp59032_c0_seq1
  Homologues of ornithine carbamoyltransferase (LOC_OS02G47590) = any of GrLcomp62031_c0_seq1, GrLcomp32766_c0_seq1
Followed by: step 2

(2) O-ureidohomoserine+L-aspartate+ATP->canavaninosuccinate+AMP+diphosphate
O-ureidohomoserine + L-Asp + ATP => canavaninosuccinate + AMP + PPi
Takes place in: cytosol
Enzyme or catalyst: Homologues of argininosuccinate synthase (LOC_OS12G13320.1), argininosuccinate synthase activity (EC 6.3.4.5)
Where:
  L-Asp = L-aspartate(1-)
  Homologues of argininosuccinate synthase (LOC_OS12G13320.1) = any of GrLcomp58110_c0_seq1, GrLcomp58484_c0_seq1
Followed by: step 3

(3) canavaninosuccinate->canavanine+fumarate
canavaninosuccinate => canavanine + FUMA
Takes place in: cytosol
Enzyme or catalyst: Homologues of argininosuccinate lyase (LOC_OS03G19280.1), argininosuccinate lyase activity (EC 4.3.2.1)
Where:
  canavanine = L-canavanine
  FUMA = fumarate(2-)
  Homologues of argininosuccinate lyase (LOC_OS03G19280.1) = any of GrLcomp82524_c0_seq2, GrLcomp95952_c0_seq1, GrLcomp82524_c0_seq1

Participating genes (9): GrLcomp32766_c0_seq1, GrLcomp35048_c0_seq1, GrLcomp58110_c0_seq1, GrLcomp58484_c0_seq1, GrLcomp59032_c0_seq1, GrLcomp62031_c0_seq1, GrLcomp82524_c0_seq1, GrLcomp82524_c0_seq2, GrLcomp95952_c0_seq1

Name of the pathway: Canavanine biosynthesis
Plant Reactome R-OGR-1119444; GO: amino acid biosynthetic process (GO:0008652)

Parent pathway: Amino acid biosynthesis